Target: Mettl2
Organism: Mus musculus (translated from human by orthology)
Evidence: text mining, prediction, high-throughput screens or automatic expansion of pathway diagrams; not curated as such by hand
Identifier: Q8BMK1
Protein name: tRNA N(3)-cytidine methyltransferase METTL2

Text-mined or predicted regulation:
1. Transcription factors without a cited paper, each regulates transcription of Mettl2: Cebpa, Esr1, Ets1, Fos, Foxa1, Gata3, Sox2, Stat1, Tfap2c [PAZAR, DoRothEA confidence D]; Ctcf [ARACNe-GTEx, ENCODE-proximal, PAZAR, DoRothEA confidence D]; E2f1 [ENCODE-proximal, PAZAR, DoRothEA confidence D]; E2f4 [ARACNe-GTEx, PAZAR, DoRothEA confidence D]